Organism: Plenodomus tracheiphilus IPT5. Proteins placed by automatic annotation (unreviewed entries).

Sub-pathway: FMN from riboflavin (ATP route)
Step 1 of 1: riboflavin kinase (EC 2.7.1.26). Genes: T440DRAFT_533717 (A0A6A7B209)
  riboflavin + ATP = FMN + ADP + H(+) [RHEA:14357]

Pathway: FMN biosynthesis (cofactor biosynthesis) in Plenodomus tracheiphilus IPT5.
